# RNA biosynthesis > transcriptional regulation > AP2/ERF  transcription factor superfamily

Organism: Ananas comosus
Source: MapMan bin assignment (PLAZA 5.0)

RNA biosynthesis > transcriptional regulation > AP2/ERF  transcription factor superfamily > transcription factor (ERF) (44):
Aco000347, Aco001318, Aco001898, Aco003196, Aco003993, Aco004208, Aco004886, Aco006074, Aco008998, Aco010738, Aco011155, Aco011669, Aco016213, Aco016902, Aco017803, Aco018224, Aco022052, Aco026785, Aco029929, Aco031075, LOC109707002, LOC109707109, LOC109708053, LOC109708710, LOC109709523,
LOC109710665, LOC109711388, LOC109711637, LOC109712292, LOC109712694, LOC109712797, LOC109715809, LOC109716901, LOC109717139, LOC109717941, LOC109719126, LOC109719302, LOC109719988, LOC109722915, LOC109724369, LOC109725095, LOC109726696, LOC109726863, LOC109728666

RNA biosynthesis > transcriptional regulation > AP2/ERF  transcription factor superfamily > transcription factor (DREB) (17):
LOC109720018 Aco007650 LOC109706612 LOC109723430 LOC109723415 LOC109710010 LOC109711721 Aco031864 LOC109703549 Aco009985 LOC109715039 Aco012835 LOC109707086 Aco006004 Aco022517 LOC109718498 LOC109724128

RNA biosynthesis > transcriptional regulation > AP2/ERF  transcription factor superfamily > transcription factor (AP2) (25):
- Aco001523
- Aco001756
- Aco002309
- Aco002571
- Aco002863
- Aco003476
- Aco003952
- Aco008260
- Aco008597
- Aco009855
- Aco010919
- Aco011015
- Aco011417
- Aco011488
- Aco012088
- Aco013345
- Aco013675
- Aco014708
- Aco015394
- Aco024544
- Aco024796
- LOC109717198 (AP2-like ethylene-responsive transcription factor At1g16060)
- LOC109719024 (AP2-like ethylene-responsive transcription factor TOE3)
- LOC109719370 (AP2-like ethylene-responsive transcription factor At1g79700)
- LOC109725170 (AP2-like ethylene-responsive transcription factor TOE3)

RNA biosynthesis > transcriptional regulation > AP2/ERF  transcription factor superfamily > transcription factor (APD1) (1):
- LOC109726686 (ethylene-responsive transcription factor-like protein At4g13040)

RNA biosynthesis > transcriptional regulation > AP2/ERF  transcription factor superfamily > transcription factor (AP2-RAV) (2):
- Aco006706
- LOC109707105 (putative AP2/ERF and B3 domain-containing protein Os01g0140700)

Identifier: 15.5.7
Parent bin: RNA biosynthesis > transcriptional regulation
Child terms with annotated genes: RNA biosynthesis > transcriptional regulation > AP2/ERF  transcription factor superfamily > transcription factor (ERF) (44); RNA biosynthesis > transcriptional regulation > AP2/ERF  transcription factor superfamily > transcription factor (DREB) (17); RNA biosynthesis > transcriptional regulation > AP2/ERF  transcription factor superfamily > transcription factor (AP2) (25); RNA biosynthesis > transcriptional regulation > AP2/ERF  transcription factor superfamily > transcription factor (APD1) (1); RNA biosynthesis > transcriptional regulation > AP2/ERF  transcription factor superfamily > transcription factor (AP2-RAV) (2)
